Pathway: Peroxisome - Microterricola viridarii
KEGG pathway mvd04146
Organism: Microterricola viridarii (Prokaryotes > Bacteria > Actinomycetota > Microterricola)
Projected from a reference pathway through KEGG orthologs, so not all of it need apply to this organism.
Class: Cellular Processes > Transport and catabolism

[Genes]
AWU67_03005: long-chain fatty acid--CoA ligase [K01897; EC 6.2.1.3]
AWU67_03455: hypothetical protein [K01897; EC 6.2.1.3]
AWU67_07460: long-chain fatty acid--CoA ligase [K01897; EC 6.2.1.3]
AWU67_12230: long-chain fatty acid--CoA ligase [K01897; EC 6.2.1.3]
AWU67_15665: long-chain fatty acid--CoA ligase [K01897; EC 6.2.1.3]
AWU67_03045: hypothetical protein [K03426; EC 3.6.1.22]
AWU67_08355: isocitrate dehydrogenase [K00031; EC 1.1.1.42]
AWU67_16340: catalase [K03781; EC 1.11.1.6]
AWU67_05485: superoxide dismutase [K04564; EC 1.15.1.1]
AWU67_14745: superoxide dismutase [K04564; EC 1.15.1.1]
